# Selenocompound metabolism - Candidatus Profftia tarda
KEGG pathway ptf00450
Organism: Candidatus Profftia tarda (Prokaryotes > Bacteria > Enterobacteria > Profftia)
Projected from a reference pathway through KEGG orthologs, so not all of it need apply to this organism.
Only part of this genome's gene assignments is listed here.
Class: Metabolism > Metabolism of other amino acids

Reactions:
- Selenate => Adenylyl selenate. ATP + Selenate <=> Diphosphate + Adenylyl selenate (R04929, EC 2.7.7.4). Catalysed by sulfate adenylyltransferase subunit 1: cysN (PROFFT_A_04200); sulfate adenylyltransferase subunit 2: cysD (PROFFT_A_04210).
- L-Selenomethionine => Selenomethionyl-tRNA(Met). ATP + L-Selenomethionine + tRNA(Met) <=> AMP + Diphosphate + Selenomethionyl-tRNA(Met) (R04773, EC 6.1.1.10). Catalysed by methionyl-tRNA synthetase: metG (PROFFT_A_00400).
- Selenite => Hydrogen selenide. Hydrogen selenide + 3 NADP+ + 3 H2O <=> Selenite + 3 NADPH + 5 H+ (R03596, EC 1.8.1.9). Catalysed by thioredoxin reductase (NADPH): trxB (PROFFT_A_00070).
- Methylselenic acid => Methaneselenol. 2 NADPH + 2 H+ + Methylselenic acid <=> 2 NADP+ + 2 H2O + Methaneselenol (R09372, EC 1.8.1.9). Catalysed by thioredoxin reductase (NADPH): trxB.
